L-lysine degradation via saccharopine pathway in Rhizobium esperanzae

Class: Amino-acid degradation. Proteins placed by automatic annotation (unreviewed entries).

Sub-pathway: glutaryl-CoA from L-lysine
Step 6 of 6: dihydrolipoyllysine-residue succinyltransferase (EC 2.3.1.61). Genes: GGE15_005863 (A0A7W6XXI7)
  N(6)-[(R)-dihydrolipoyl]-L-lysyl-[protein] + succinyl-CoA = N(6)-[(R)-S(8)-succinyldihydrolipoyl]-L-lysyl-[protein] + CoA [RHEA:15213]
